# Mlec
Organism: Rattus norvegicus (translated from human by orthology)
Evidence: text mining, prediction, high-throughput screens or automatic expansion of pathway diagrams; not curated as such by hand
Identifier: Q5FVQ4
Protein name: Malectin

Text-mined or predicted regulation:
Transcription factors without a cited paper, each regulates transcription of Mlec: A6IHA5, Pou2f1, Rbpj [ReMap, DoRothEA confidence D]; E2f4 [HOCOMOCO, JASPAR, PAZAR, DoRothEA confidence C]; Ebf1 [ENCODE-proximal]; Egr1, Fos, Gata2, Hnf4a, Tfap2c [PAZAR, DoRothEA confidence D]; Ets1 [JASPAR, PAZAR, DoRothEA confidence C]; Nfyb [HOCOMOCO, ReMap, DoRothEA confidence C]; Spi1 [ENCODE-proximal, PAZAR, DoRothEA confidence D]